Organism: Capsella grandiflora
Source: PlantRegMap
Method: promoter motif matches that lie in conserved elements or pass the FunTFBS conservation filter

Targets with a functional binding site (FunTFBS) (396):
Cagra.0001s0028, Cagra.0001s0029, Cagra.0003s0006, Cagra.0003s0022, Cagra.0026s0031, Cagra.0050s0009, Cagra.0050s0017, Cagra.0050s0018, Cagra.0050s0021, Cagra.0050s0022, Cagra.0050s0043, Cagra.0050s0050, Cagra.0053s0007, Cagra.0053s0008, Cagra.0056s0003, Cagra.0056s0004, Cagra.0062s0033, Cagra.0084s0004, Cagra.0084s0005, Cagra.0084s0087, Cagra.0084s0088, Cagra.0084s0092, Cagra.0094s0011, Cagra.0094s0040, Cagra.0096s0009,
Cagra.0096s0033, Cagra.0096s0087, Cagra.0114s0019, Cagra.0114s0020, Cagra.0114s0029, Cagra.0114s0032, Cagra.0133s0029, Cagra.0133s0054, Cagra.0133s0115, Cagra.0134s0010, Cagra.0134s0016, Cagra.0157s0012, Cagra.0157s0013, Cagra.0205s0001, Cagra.0205s0002, Cagra.0228s0029, Cagra.0228s0051, Cagra.0228s0055, Cagra.0248s0098, Cagra.0248s0099, Cagra.0248s0125, Cagra.0265s0001, Cagra.0268s0007, Cagra.0268s0013, Cagra.0277s0002,
Cagra.0277s0019, Cagra.0334s0020, Cagra.0334s0021, Cagra.0334s0022, Cagra.0338s0017, Cagra.0338s0018, Cagra.0342s0023, Cagra.0402s0009, Cagra.0402s0010, Cagra.0418s0004, Cagra.0418s0020, Cagra.0427s0012, Cagra.0430s0021, Cagra.0434s0005, Cagra.0434s0029, Cagra.0450s0011, Cagra.0483s0022, Cagra.0487s0015, Cagra.0487s0016, Cagra.0493s0001, Cagra.0542s0034, Cagra.0566s0010, Cagra.0568s0053, Cagra.0568s0201, Cagra.0605s0091,
Cagra.0605s0109, Cagra.0608s0010, Cagra.0608s0011, Cagra.0612s0022, Cagra.0612s0026, Cagra.0612s0040, Cagra.0612s0041, Cagra.0612s0065, Cagra.0612s0066, Cagra.0612s0073, Cagra.0618s0006, Cagra.0618s0007, Cagra.0618s0009, Cagra.0622s0008, Cagra.0664s0075, Cagra.0666s0019, Cagra.0684s0021, Cagra.0686s0071, Cagra.0686s0072, Cagra.0690s0006, Cagra.0698s0019, Cagra.0698s0031, Cagra.0712s0035, Cagra.0736s0009, Cagra.0736s0037,
Cagra.0745s0001, Cagra.0787s0007, Cagra.0799s0021, Cagra.0799s0040, Cagra.0799s0048, Cagra.0799s0049, Cagra.0807s0017, Cagra.0820s0004, Cagra.0820s0005, Cagra.0824s0001, Cagra.0824s0002, Cagra.0824s0090, Cagra.0824s0091, Cagra.0834s0027, Cagra.0834s0058, Cagra.0844s0004, Cagra.0844s0035, Cagra.0846s0022, Cagra.0887s0010, Cagra.0888s0012, Cagra.0891s0002, Cagra.0891s0071, Cagra.0891s0072, Cagra.0891s0077, Cagra.0897s0019,
Cagra.0897s0020, Cagra.0917s0080, Cagra.0925s0052, Cagra.0925s0053, Cagra.0926s0041, Cagra.0926s0116, Cagra.0946s0025, Cagra.0964s0005, Cagra.0964s0006, Cagra.1013s0020, Cagra.1013s0021, Cagra.1036s0005, Cagra.1036s0006, Cagra.1036s0011, Cagra.1036s0037, Cagra.10421s0007, Cagra.10445s0012, Cagra.1062s0035, Cagra.10745s0005, Cagra.1080s0018, Cagra.1080s0020, Cagra.10834s0005, Cagra.1085s0065, Cagra.1110s0014, Cagra.11315s0002,
Cagra.1131s0012, Cagra.1150s0025, Cagra.1157s0028, Cagra.1189s0013, Cagra.1189s0022, Cagra.1189s0060, Cagra.12076s0008, Cagra.1209s0016, Cagra.12113s0003, Cagra.1211s0001, Cagra.1211s0014, Cagra.1216s0011, Cagra.1225s0014, Cagra.1225s0112, Cagra.1226s0057, Cagra.1232s0004, Cagra.1268s0006, Cagra.1268s0007, Cagra.12696s0005, Cagra.12978s0004, Cagra.1301s0013, Cagra.13025s0002, Cagra.1305s0012, Cagra.1305s0023, Cagra.1317s0022,
Cagra.1317s0023, Cagra.1317s0042, Cagra.1317s0043, Cagra.1317s0071, Cagra.1317s0076, Cagra.1336s0010, Cagra.1336s0015, Cagra.1361s0032, Cagra.1361s0033, Cagra.1365s0075, Cagra.1372s0018, Cagra.1399s0003, Cagra.1399s0004, Cagra.14108s0003, Cagra.1415s0003, Cagra.1472s0014, Cagra.1508s0132, Cagra.1508s0151, Cagra.1508s0173, Cagra.1508s0174, Cagra.1535s0012, Cagra.1535s0021, Cagra.15487s0003, Cagra.1595s0022, Cagra.1595s0023,
Cagra.1597s0005, Cagra.16111s0005, Cagra.1629s0078, Cagra.1655s0003, Cagra.1655s0028, Cagra.1658s0008, Cagra.1658s0009, Cagra.1659s0007, Cagra.16630s0001, Cagra.1664s0001, Cagra.1671s0075, Cagra.1671s0111, Cagra.1671s0292, Cagra.1671s0370, Cagra.1671s0371, Cagra.1671s0407, Cagra.1681s0005, Cagra.1695s0024, Cagra.1695s0033, Cagra.1704s0006, Cagra.1707s0004, Cagra.1718s0003, Cagra.1718s0011, Cagra.1718s0015, Cagra.1725s0128,
Cagra.1725s0129, Cagra.1742s0009, Cagra.1757s0023, Cagra.1777s0002, Cagra.1822s0068, Cagra.1838s0004, Cagra.1850s0013, Cagra.1850s0016, Cagra.1850s0020, Cagra.1914s0029, Cagra.1945s0006, Cagra.1953s0001, Cagra.1961s0032, Cagra.1961s0053, Cagra.1961s0066, Cagra.1961s0068, Cagra.1961s0079, Cagra.1961s0082, Cagra.1961s0083, Cagra.1961s0096, Cagra.1961s0104, Cagra.1968s0051, Cagra.2007s0020, Cagra.2007s0041, Cagra.2007s0042,
Cagra.2007s0054, Cagra.2098s0020, Cagra.21437s0001, Cagra.21986s0005, Cagra.2213s0001, Cagra.2231s0002, Cagra.2236s0028, Cagra.2238s0035, Cagra.2238s0088, Cagra.2238s0092, Cagra.2240s0001, Cagra.2240s0002, Cagra.2240s0028, Cagra.2252s0005, Cagra.22847s0002, Cagra.2306s0023, Cagra.2306s0027, Cagra.2350s0069, Cagra.23565s0002, Cagra.23565s0003, Cagra.23565s0006, Cagra.2369s0002, Cagra.2381s0007, Cagra.2387s0005, Cagra.23907s0008,
Cagra.24333s0004, Cagra.24333s0005, Cagra.2438s0006, Cagra.2438s0025, Cagra.2481s0011, Cagra.2495s0004, Cagra.2495s0028, Cagra.2515s0056, Cagra.2515s0057, Cagra.2564s0013, Cagra.2622s0026, Cagra.2636s0006, Cagra.2637s0003, Cagra.2641s0005, Cagra.2662s0003, Cagra.2662s0005, Cagra.2662s0013, Cagra.2761s0007, Cagra.2767s0008, Cagra.2771s0012, Cagra.2848s0017, Cagra.2954s0003, Cagra.2961s0009, Cagra.2961s0032, Cagra.2961s0038,
Cagra.2969s0006, Cagra.29743s0002, Cagra.3025s0008, Cagra.3125s0008, Cagra.3126s0016, Cagra.3198s0003, Cagra.3262s0024, Cagra.3346s0013, Cagra.3346s0017, Cagra.3364s0008, Cagra.3373s0005, Cagra.3392s0004, Cagra.3501s0072, Cagra.3501s0101, Cagra.3501s0117, Cagra.3501s0122, Cagra.3519s0002, Cagra.3527s0070, Cagra.3527s0071, Cagra.3631s0016, Cagra.3631s0017, Cagra.3706s0012, Cagra.3744s0004, Cagra.3745s0015, Cagra.3745s0016,
Cagra.3802s0005, Cagra.3823s0015, Cagra.3823s0023, Cagra.4031s0030, Cagra.4031s0045, Cagra.4082s0010, Cagra.4084s0001, Cagra.4085s0001, Cagra.4170s0002, Cagra.4247s0010, Cagra.4395s0106, Cagra.4395s0165, Cagra.4395s0174, Cagra.4395s0175, Cagra.4395s0198, Cagra.4396s0007, Cagra.4396s0075, Cagra.4399s0009, Cagra.4456s0012, Cagra.4497s0012, Cagra.4538s0004, Cagra.4553s0001, Cagra.4586s0002, Cagra.4845s0001, Cagra.4909s0051,
Cagra.5017s0001, Cagra.5070s0001, Cagra.5163s0003, Cagra.5414s0004, Cagra.5414s0027, Cagra.5494s0004, Cagra.5497s0024, Cagra.5525s0002, Cagra.5557s0004, Cagra.5588s0004, Cagra.5641s0057, Cagra.5641s0058, Cagra.5647s0004, Cagra.5650s0019, Cagra.6133s0035, Cagra.6152s0004, Cagra.6152s0005, Cagra.6186s0001, Cagra.6624s0028, Cagra.6624s0037, Cagra.6745s0002, Cagra.6745s0005, Cagra.6777s0002, Cagra.6845s0003, Cagra.6845s0035,
Cagra.6942s0045, Cagra.6981s0006, Cagra.7094s0020, Cagra.7220s0003, Cagra.7526s0002, Cagra.7623s0001, Cagra.7786s0002, Cagra.7786s0008, Cagra.7786s0009, Cagra.7865s0017, Cagra.7865s0018, Cagra.7993s0002, Cagra.8005s0012, Cagra.8193s0003, Cagra.8551s0005, Cagra.9217s0005, Cagra.9217s0025, Cagra.9217s0029, Cagra.9553s0007, Cagra.9568s0013, Cagra.9729s0001

Targets with a motif in a conserved element (489):
Cagra.1696s0004, Cagra.2098s0069, Cagra.18491s0002, Cagra.0926s0109, Cagra.3356s0045, Cagra.6369s0003, Cagra.0239s0022, Cagra.4153s0019, Cagra.0114s0044, Cagra.3517s0004, Cagra.1365s0117, Cagra.5070s0022, Cagra.12963s0007, Cagra.0570s0023, Cagra.1671s0405, Cagra.3125s0002, Cagra.0007s0006, Cagra.15822s0014, Cagra.2519s0049, Cagra.4395s0101, Cagra.6160s0027, Cagra.1671s0252, Cagra.5641s0004, Cagra.0277s0009, Cagra.1671s0314,
Cagra.0147s0050, Cagra.0568s0129, Cagra.0402s0054, Cagra.1995s0012, Cagra.3519s0005, Cagra.0342s0028, Cagra.0888s0031, Cagra.0202s0053, Cagra.0447s0014, Cagra.1317s0019, Cagra.7254s0014, Cagra.0026s0059, Cagra.1365s0116, Cagra.3395s0002, Cagra.2374s0006, Cagra.0077s0016, Cagra.15036s0028, Cagra.3807s0003, Cagra.3359s0004, Cagra.2179s0034, Cagra.0888s0030, Cagra.9785s0006, Cagra.6254s0022, Cagra.0450s0014, Cagra.4739s0002,
Cagra.0334s0026, Cagra.0650s0005, Cagra.1189s0043, Cagra.1365s0011, Cagra.1561s0024, Cagra.4031s0010, Cagra.1629s0043, Cagra.0906s0026, Cagra.4082s0023, Cagra.5996s0002, Cagra.1822s0062, Cagra.1561s0025, Cagra.0454s0013, Cagra.1136s0012, Cagra.0612s0107, Cagra.0050s0068, Cagra.1561s0063, Cagra.0179s0009, Cagra.0917s0057, Cagra.0487s0010, Cagra.0844s0049, Cagra.4243s0024, Cagra.0878s0014, Cagra.12117s0009, Cagra.0917s0070,
Cagra.1225s0025, Cagra.0897s0028, Cagra.2653s0001, Cagra.0562s0043, Cagra.0622s0010, Cagra.1136s0013, Cagra.23907s0009, Cagra.3166s0042, Cagra.8005s0018, Cagra.5641s0059, Cagra.0605s0044, Cagra.1365s0073, Cagra.6211s0003, Cagra.2098s0054, Cagra.0327s0003, Cagra.1561s0014, Cagra.0926s0045, Cagra.5414s0030, Cagra.3356s0047, Cagra.7127s0007, Cagra.10221s0015, Cagra.3744s0001, Cagra.6133s0026, Cagra.0578s0081, Cagra.3055s0010,
Cagra.0434s0051, Cagra.1961s0070, Cagra.2625s0023, Cagra.2231s0017, Cagra.0860s0002, Cagra.0277s0008, Cagra.0239s0054, Cagra.2675s0009, Cagra.0228s0054, Cagra.1968s0112, Cagra.1232s0014, Cagra.1365s0010, Cagra.0001s0025, Cagra.2420s0005, Cagra.3166s0055, Cagra.13726s0004, Cagra.1914s0018, Cagra.0613s0007, Cagra.0239s0021, Cagra.3356s0044, Cagra.3346s0026, Cagra.0926s0030, Cagra.4396s0002, Cagra.1561s0065, Cagra.0844s0040,
Cagra.6942s0013, Cagra.1317s0066, Cagra.0202s0034, Cagra.1961s0018, Cagra.0216s0004, Cagra.8996s0014, Cagra.0664s0008, Cagra.2622s0027, Cagra.0799s0026, Cagra.1301s0010, Cagra.5742s0016, Cagra.2864s0003, Cagra.2007s0030, Cagra.2098s0053, Cagra.1671s0068, Cagra.0104s0026, Cagra.0897s0053, Cagra.0650s0004, Cagra.0334s0033, Cagra.2240s0010, Cagra.3517s0057, Cagra.6952s0002, Cagra.0569s0014, Cagra.0622s0011, Cagra.0824s0115,
Cagra.6677s0006, Cagra.0698s0001, Cagra.2117s0065, Cagra.6011s0025, Cagra.16178s0003, Cagra.0096s0073, Cagra.0917s0058, Cagra.1968s0138, Cagra.2007s0021, Cagra.1629s0014, Cagra.0003s0025, Cagra.0062s0028, Cagra.1671s0198, Cagra.1225s0085, Cagra.0090s0004, Cagra.1742s0031, Cagra.5588s0014, Cagra.0562s0042, Cagra.4894s0033, Cagra.2350s0032, Cagra.0925s0072, Cagra.0027s0006, Cagra.4553s0023, Cagra.0248s0003, Cagra.0551s0036,
Cagra.0757s0002, Cagra.2374s0005, Cagra.7654s0007, Cagra.0993s0039, Cagra.4845s0009, Cagra.0003s0005, Cagra.15036s0029, Cagra.3432s0008, Cagra.2515s0045, Cagra.0050s0105, Cagra.1981s0013, Cagra.6845s0066, Cagra.1645s0005, Cagra.2622s0001, Cagra.2848s0061, Cagra.3694s0005, Cagra.0342s0005, Cagra.3343s0005, Cagra.1671s0286, Cagra.5641s0005, Cagra.2306s0026, Cagra.2516s0008, Cagra.4456s0004, Cagra.0114s0027, Cagra.0483s0071,
Cagra.3467s0017, Cagra.3517s0051, Cagra.4845s0008, Cagra.0430s0061, Cagra.1642s0013, Cagra.0897s0068, Cagra.0716s0008, Cagra.1013s0006, Cagra.1961s0010, Cagra.2350s0022, Cagra.3822s0001, Cagra.2129s0015, Cagra.1655s0014, Cagra.0698s0024, Cagra.4909s0043, Cagra.1189s0044, Cagra.2383s0002, Cagra.13389s0004, Cagra.1097s0009, Cagra.1508s0080, Cagra.1194s0065, Cagra.0926s0063, Cagra.6369s0002, Cagra.0551s0032, Cagra.5163s0004,
Cagra.1310s0011, Cagra.3517s0053, Cagra.2350s0031, Cagra.0917s0069, Cagra.2238s0105, Cagra.19062s0001, Cagra.2637s0021, Cagra.0133s0081, Cagra.2350s0033, Cagra.2848s0042, Cagra.0259s0007, Cagra.1378s0005, Cagra.1361s0051, Cagra.10290s0001, Cagra.1725s0008, Cagra.9514s0002, Cagra.0117s0013, Cagra.1822s0006, Cagra.2481s0006, Cagra.0844s0048, Cagra.1671s0019, Cagra.5249s0020, Cagra.1659s0010, Cagra.0568s0124, Cagra.0228s0015,
Cagra.0248s0136, Cagra.0086s0013, Cagra.0551s0003, Cagra.6011s0017, Cagra.2961s0034, Cagra.5494s0005, Cagra.3366s0017, Cagra.15322s0009, Cagra.0891s0057, Cagra.0664s0018, Cagra.0596s0055, Cagra.3501s0051, Cagra.4553s0003, Cagra.2374s0058, Cagra.1889s0013, Cagra.4003s0036, Cagra.1725s0045, Cagra.0686s0006, Cagra.1361s0045, Cagra.1961s0001, Cagra.1078s0017, Cagra.2306s0025, Cagra.0897s0022, Cagra.4395s0061, Cagra.1626s0028,
Cagra.4082s0005, Cagra.0568s0023, Cagra.0834s0040, Cagra.0569s0015, Cagra.0891s0005, Cagra.0316s0041, Cagra.8024s0003, Cagra.2238s0104, Cagra.1189s0027, Cagra.0007s0051, Cagra.0316s0030, Cagra.5341s0005, Cagra.0255s0025, Cagra.3126s0013, Cagra.2238s0040, Cagra.5588s0013, Cagra.2692s0005, Cagra.1757s0015, Cagra.3262s0017, Cagra.18121s0006, Cagra.0334s0027, Cagra.0736s0023, Cagra.1671s0404, Cagra.2197s0046, Cagra.2438s0022,
Cagra.4395s0222, Cagra.1085s0045, Cagra.0096s0016, Cagra.0562s0004, Cagra.0050s0085, Cagra.0804s0010, Cagra.1742s0011, Cagra.0084s0071, Cagra.2374s0057, Cagra.0891s0042, Cagra.2098s0009, Cagra.0568s0090, Cagra.1725s0096, Cagra.0839s0007, Cagra.2692s0015, Cagra.2961s0037, Cagra.10304s0023, Cagra.1619s0008, Cagra.4348s0009, Cagra.0056s0010, Cagra.0876s0032, Cagra.1961s0009, Cagra.3474s0005, Cagra.0926s0099, Cagra.0605s0043,
Cagra.1383s0013, Cagra.0568s0198, Cagra.1336s0022, Cagra.1549s0005, Cagra.6943s0030, Cagra.0455s0002, Cagra.8641s0002, Cagra.2093s0006, Cagra.1226s0076, Cagra.1725s0108, Cagra.9757s0011, Cagra.1013s0005, Cagra.2625s0028, Cagra.0946s0045, Cagra.0342s0011, Cagra.1671s0387, Cagra.3678s0008, Cagra.0483s0034, Cagra.0542s0031, Cagra.0551s0031, Cagra.1085s0049, Cagra.0891s0043, Cagra.6170s0017, Cagra.0876s0033, Cagra.0804s0011,
Cagra.1508s0172, Cagra.0448s0023, Cagra.0301s0014, Cagra.11928s0002, Cagra.0690s0037, Cagra.3126s0012, Cagra.1301s0001, Cagra.14002s0006, Cagra.0608s0008, Cagra.0483s0033, Cagra.0342s0010, Cagra.7053s0020, Cagra.1361s0016, Cagra.1569s0011, Cagra.0483s0087, Cagra.9217s0021, Cagra.0096s0081, Cagra.6942s0012, Cagra.4091s0002, Cagra.1960s0010, Cagra.4739s0006, Cagra.0301s0069, Cagra.0084s0072, Cagra.0596s0028, Cagra.4909s0015,
Cagra.2494s0015, Cagra.5588s0009, Cagra.0925s0048, Cagra.1822s0089, Cagra.0483s0070, Cagra.1597s0003, Cagra.7286s0002, Cagra.0084s0073, Cagra.0084s0026, Cagra.0434s0050, Cagra.1629s0049, Cagra.0664s0081, Cagra.1742s0007, Cagra.0686s0076, Cagra.0567s0020, Cagra.3373s0056, Cagra.0133s0079, Cagra.6133s0025, Cagra.1393s0006, Cagra.0133s0063, Cagra.0926s0004, Cagra.1961s0039, Cagra.2925s0002, Cagra.21096s0002, Cagra.1725s0125,
Cagra.0027s0015, Cagra.5476s0005, Cagra.23907s0004, Cagra.3359s0010, Cagra.0716s0090, Cagra.1822s0005, Cagra.0596s0053, Cagra.1085s0040, Cagra.9281s0002, Cagra.1671s0133, Cagra.1957s0010, Cagra.20869s0008, Cagra.1642s0012, Cagra.1725s0076, Cagra.1150s0035, Cagra.1508s0142, Cagra.1255s0005, Cagra.0568s0171, Cagra.0084s0006, Cagra.13170s0005, Cagra.8967s0004, Cagra.19062s0002, Cagra.1451s0018, Cagra.0050s0015, Cagra.0635s0032,
Cagra.3519s0006, Cagra.0993s0094, Cagra.1036s0067, Cagra.8632s0014, Cagra.1671s0251, Cagra.1393s0004, Cagra.2175s0037, Cagra.0050s0035, Cagra.1626s0025, Cagra.0568s0107, Cagra.1626s0024, Cagra.0380s0001, Cagra.4290s0009, Cagra.0605s0066, Cagra.0925s0049, Cagra.1629s0059, Cagra.4082s0006, Cagra.14813s0005, Cagra.0917s0024, Cagra.1725s0027, Cagra.1504s0037, Cagra.0568s0078, Cagra.11546s0002, Cagra.19940s0002, Cagra.2261s0013,
Cagra.5476s0004, Cagra.2240s0009, Cagra.1671s0020, Cagra.0568s0044, Cagra.1383s0012, Cagra.11216s0002, Cagra.2315s0012, Cagra.7717s0005, Cagra.3501s0067, Cagra.1986s0004, Cagra.0493s0017, Cagra.1443s0013, Cagra.1777s0011, Cagra.20893s0007, Cagra.0824s0079, Cagra.1742s0049, Cagra.9128s0001, Cagra.1043s0035, Cagra.0686s0008, Cagra.0645s0021, Cagra.4909s0004, Cagra.3356s0016, Cagra.1261s0028, Cagra.0824s0092, Cagra.1725s0056,
Cagra.3125s0012, Cagra.2692s0033, Cagra.1889s0012, Cagra.2692s0019, Cagra.0450s0029, Cagra.2637s0015, Cagra.3356s0046, Cagra.1517s0042, Cagra.6942s0025, Cagra.0605s0112, Cagra.0807s0027, Cagra.5954s0007, Cagra.1022s0003, Cagra.0248s0128

Regulon: Cagra.10917s0002 targets
